Phosphatidylglycerol biosynthesis in Brenneria corticis

Class: Phospholipid metabolism. Proteins placed by automatic annotation (unreviewed entries).

Sub-pathway: phosphatidylglycerol from CDP-diacylglycerol
Step 1 of 2: CDP-diacylglycerol--glycerol-3-phosphate 1-phosphatidyltransferase (EC 2.7.8.5). Genes: pgsA (DDT56_08060, A0A2U1U744)
  a CDP-1,2-diacyl-sn-glycerol + sn-glycerol 3-phosphate = a 1,2-diacyl-sn-glycero-3-phospho-(1'-sn-glycero-3'-phosphate) + CMP + H(+) [RHEA:12593]
Step 2 of 2: phosphatidylglycerophosphatase (EC 3.1.3.27). Genes: DDT56_03960 (A0A2U1UA22)
  a 1,2-diacyl-sn-glycero-3-phospho-(1'-sn-glycero-3'-phosphate) + H2O = a 1,2-diacyl-sn-glycero-3-phospho-(1'-sn-glycerol) + phosphate [RHEA:33751]
